Leukotriene metabolism in Drosophila melanogaster
Subsystem of Fruitfly-GEM, a genome-scale metabolic model of Drosophila melanogaster, version 2.1.0. It holds 136 reactions and 87 genes.

1. (7E,9E,11Z,14Z)-(5S,6S)-5,6-Epoxyicosa-7,9,11,14-tetraenoate hydrolase, EC 3.3.2.6, 3.4.11.6
   H2O + leukotriene A4 => leukotriene B4  (cytosol)
   Genes: CG10602
   Evidence: PMID 6490615, 2995393

2. carbonyl reductase (NADPH) (leukotriene B4), EC 1.1.1.184
   leukotriene B4 + NAD+ => 12-keto-LTB4 + H+ + NADH  (cytosol)
   Genes: Dhrs4
   Evidence: PMID 9862787, 11368003, 9799565

3. glutathione transferase (12-keto-LTB4), EC 2.5.1.18
   12-keto-LTB4 + GSH <=> 12-oxo-c-LTB3  (cytosol)
   Genes: CG33177 or CG33178 or Mgstl or GstO1 or GstO2 or GstO3 or se or GstZ1 or GstT3 or GstS1
   Evidence: PMID 8244977

4. carbonyl reductase (NADPH) (10,11-dihydro-12R-hydroxy-LTC4), EC 1.1.1.184
   10,11-dihydro-12R-hydroxy-LTC4 + NADP+ <=> 12-oxo-c-LTB3 + H+ + NADPH  (cytosol)
   Genes: Dhrs4
   Evidence: PMID 8244977

5. 12-keto-LTB4 reduction, EC 1.3.1.-
   12-keto-LTB4 + H+ + NADH => 10,11-dihydro-12-oxo-LTB4 + NAD+  (cytosol)
   Genes: spidey or Sc2
   Evidence: PMID 9862787, 8244977

6. carbonyl reductase (NADPH) (10,11-dihydro-12-oxo-LTB4), EC 1.1.1.184
   10,11-dihydro-12-oxo-LTB4 + H+ + NADPH => 10,11-dihydro-LTB4 + NADP+  (cytosol)
   Genes: Dhrs4
   Evidence: PMID 9862787, 8244977

7. long-chain-fatty-acid-CoA ligase (10,11-dihydro-LTB4), EC 6.2.1.3
   10,11-dihydro-LTB4 + ATP + CoA => 10,11-dihydro-LTB4-CoA + AMP + PPi  (cytosol)
   Genes: Acsl or bgm or CG3961
   Evidence: PMID 9784915

8. 10,11-dihydro-12-epi-LTB4 to 10,11-dihydro-LTB4 conversion
   10,11-dihydro-12-epi-LTB4 <=> 10,11-dihydro-LTB4  (cytosol)
   Evidence: PMID 9862787, 8244977

9. carbonyl reductase (NADPH) (10,11-dihydro-12-epi-LTB4), EC 1.1.1.184
   10,11-dihydro-12-epi-LTB4 + NADP+ <=> 10,11-dihydro-12-oxo-LTB4 + H+ + NADPH  (cytosol)
   Genes: Dhrs4

10. gamma-glutamyltransferase (leukotriene C4), EC 2.3.2.2
   H+ + leukotriene C4 => 5-L-gamma-glutamyl + LTD4  (extracellular)
   Genes: CG1492 or CG17636 or Ggt-1
   Evidence: PMID 6122208

11. membrane dipeptidase (LTD4), EC 3.4.13.19
   H2O + LTD4 => glycine + leukotriene E4  (extracellular)
   Genes: CG6154 or CG42750
   Evidence: PMID 3563417, 6293969

12. N-acetyl-LTE4 to leukotriene E4 conversion, EC 2.3.1.-
   CoA + H+ + N-acetyl-LTE4 <=> acetyl-CoA + leukotriene E4  (cytosol)
   Genes: LPCAT or EndoB or Zdhhc8 or vnc or CG1407 or Mnat9 or Naa40 or nes or Naa60 or frj or eco or CG8314 or CG17075 or app or Hip14 or CG4210
   Evidence: PMID 9870464, 9755286, 10833489, 9526099

13. leukotriene E4 to 11-trans-LTE4 conversion
   H+ + leukotriene E4 => 11-trans-LTE4  (cytosol)

14. N-acetyl-LTE4 to leukotriene E4 conversion, EC 2.3.1.-
   CoA + H+ + N-acetyl-LTE4 <=> acetyl-CoA + leukotriene E4  (nucleus)
   Genes: CG4483 or CG5196 or LPCAT or EndoB or Zdhhc8 or vnc or por or CG1407 or CG18858 or CG31683 or Naa60 or eco or oys or CG8314 or CG17075 or CG10344 or CG4676 or app or Hip14 or CG4210 or Naa80
   Evidence: PMID 9870464, 9755286, 10833489, 9526099

15. leukotriene A4 hydrolysis
   H2O + leukotriene A4 => 12-epi-LTB4  (cytosol)

16. 13,14-dihydro-15-oxo-lipoxin A4 oxidation, EC 1.1.1.-
   13,14-dihydro-15-oxo-lipoxin A4 + NADP+ <=> 15-oxo-lipoxin A4 + H+ + NADPH  (cytosol)
   Genes: CG7724 or Dhrs4 or CG3842 or CtBP or CG8888 or CG9265 or Wwox or CG6083 or Fdh or Akr1B or CG15629 or CG3603 or CG7675
   Evidence: PMID 10837478

17. 15-hydroxyprostaglandin dehydrogenase (15-oxo-lipoxin A4), EC 1.1.1.141
   15-oxo-lipoxin A4 + H+ + NADH <=> lipoxin A4 + NAD+  (cytosol)
   Genes: CG4842 or Pdh

18. 15-hydroxyprostaglandin dehydrogenase (13,14-dihydro-15-oxo-lipoxin A4), EC 1.1.1.141
   13,14-dihydro-15-oxo-lipoxin A4 + H+ + NADPH <=> 13,14-dihydro-lipoxin A4 + NADP+  (cytosol)
   Genes: CG4842 or Pdh

19. carbonyl reductase (NADPH) (leukotriene B4), EC 1.1.1.184
   leukotriene B4 + NAD+ => 12-keto-LTB4 + H+ + NADH  (mitochondria)
   Genes: Dhrs4
   Evidence: PMID 9862787, 11368003, 9799565

20. glutathione transferase (12-keto-LTB4), EC 2.5.1.18
   12-keto-LTB4 + GSH <=> 12-oxo-c-LTB3  (mitochondria)
   Genes: CG33177 or CG33178 or Mgstl or GstO1 or GstO2 or GstO3 or se or GstZ1 or GstT3 or GstS1
   Evidence: PMID 8244977

21. carbonyl reductase (NADPH) (10,11-dihydro-12R-hydroxy-LTC4), EC 1.1.1.184
   10,11-dihydro-12R-hydroxy-LTC4 + NADP+ <=> 12-oxo-c-LTB3 + H+ + NADPH  (mitochondria)
   Genes: Dhrs4
   Evidence: PMID 8244977

22. 12-keto-LTB4 reduction, EC 1.3.1.-
   12-keto-LTB4 + H+ + NADH => 10,11-dihydro-12-oxo-LTB4 + NAD+  (mitochondria)
   Genes: spidey or Sc2
   Evidence: PMID 9862787, 8244977

23. carbonyl reductase (NADPH) (10,11-dihydro-12-oxo-LTB4), EC 1.1.1.184
   10,11-dihydro-12-oxo-LTB4 + H+ + NADPH => 10,11-dihydro-LTB4 + NADP+  (mitochondria)
   Genes: Dhrs4
   Evidence: PMID 9862787, 8244977

24. long-chain-fatty-acid-CoA ligase (10,11-dihydro-LTB4), EC 6.2.1.3
   10,11-dihydro-LTB4 + ATP + CoA => 10,11-dihydro-LTB4-CoA + AMP + PPi  (mitochondria)
   Genes: Acsl or bgm or CG3961
   Evidence: PMID 9784915

25. acyl-CoA oxidase (10,11-dihydro-LTB4-CoA), EC 1.3.3.6
   10,11-dihydro-LTB4-CoA + O2 => 5(S),12(R)-dihydroxy-eicosa-2,8-trans-6,14-cis-tetraenoyl-CoA + H2O2  (mitochondria)
   Genes: Acadvl or Egm
   Evidence: PMID 11368003, 9862787

26. hydroxyacyl-CoA dehydrogenase trifunctional multienzyme complex, EC 4.2.1.17
   5(S),12(R)-dihydroxy-eicosa-2,8-trans-6,14-cis-tetraenoyl-CoA + H2O => 3(S),5(S),12(R)-trihydroxy-eicosa-8-trans-6,14-cis-trienoyl-CoA  (mitochondria)
   Genes: Mtpα
   Evidence: PMID 11368003, 9862787

27. 3-hydroxyacyl-CoA dehydrogenase, EC 1.1.1.35, 1.1.1.211
   3(S),5(S),12(R)-trihydroxy-eicosa-8-trans-6,14-cis-trienoyl-CoA + NAD+ => 3-oxo-5(S),12(R)-dihydroxy-eicosa-8-trans-6,14-cis-trienoyl-CoA + H+ + NADH  (mitochondria)
   Genes: scu and Mtpα
   Evidence: PMID 11368003, 9862787

28. acetyl-CoA C-acyltransferase, EC 2.3.1.16, 1.1.1.211
   3-oxo-5(S),12(R)-dihydroxy-eicosa-8-trans-6,14-cis-trienoyl-CoA + CoA => 3(S),10(R)-OH-octadeca-6-trans-4,12-cis-trienoyl-CoA + acetyl-CoA  (mitochondria)
   Genes: Mtpα and Mtpβ and yip2
   Evidence: PMID 9862787, 11368003

29. carbonyl reductase (NADPH) (10,11-dihydro-12-epi-LTB4), EC 1.1.1.184
   10,11-dihydro-12-epi-LTB4 + NADP+ <=> 10,11-dihydro-12-oxo-LTB4 + H+ + NADPH  (mitochondria)
   Genes: Dhrs4

30. carbonyl reductase (NADPH) (leukotriene B4), EC 1.1.1.184
   leukotriene B4 + NADP+ => 12-keto-LTB4 + H+ + NADPH  (mitochondria)
   Genes: Dhrs4
   Evidence: PMID 7929234, 1326548

31. carbonyl reductase (NADPH) (leukotriene B4), EC 1.1.1.184
   leukotriene B4 + NAD+ => 12-keto-LTB4 + H+ + NADH  (endoplasmic reticulum)
   Genes: Dhrs4
   Evidence: PMID 9862787, 11368003, 9799565

32. glutathione transferase (12-keto-LTB4), EC 2.5.1.18
   12-keto-LTB4 + GSH <=> 12-oxo-c-LTB3  (endoplasmic reticulum)
   Genes: CG33177 or CG33178 or Mgstl or GstO1 or GstO2 or GstO3 or se or GstZ1 or GstT3 or GstS1
   Evidence: PMID 8244977

33. carbonyl reductase (NADPH) (leukotriene B4), EC 1.1.1.184
   leukotriene B4 + NADP+ => 12-keto-LTB4 + H+ + NADPH  (peroxisome)
   Genes: Dhrs4
   Evidence: PMID 7929234, 1326548

34. glutathione transferase (12-keto-LTB4), EC 2.5.1.18
   12-keto-LTB4 + GSH <=> 12-oxo-c-LTB3  (peroxisome)
   Genes: CG33177 or CG33178 or Mgstl or GstO1 or GstO2 or GstO3 or se or GstZ1 or GstT3 or GstS1
   Evidence: PMID 8244977

35. carbonyl reductase (NADPH) (10,11-dihydro-12R-hydroxy-LTC4), EC 1.1.1.184
   10,11-dihydro-12R-hydroxy-LTC4 + NADP+ <=> 12-oxo-c-LTB3 + H+ + NADPH  (peroxisome)
   Genes: Dhrs4
   Evidence: PMID 8244977

36. 12-keto-LTB4 reduction, EC 1.3.1.-
   12-keto-LTB4 + H+ + NADH => 10,11-dihydro-12-oxo-LTB4 + NAD+  (peroxisome)
   Genes: spidey or Sc2
   Evidence: PMID 9862787, 8244977

37. carbonyl reductase (NADPH) (10,11-dihydro-12-oxo-LTB4), EC 1.1.1.184
   10,11-dihydro-12-oxo-LTB4 + H+ + NADPH => 10,11-dihydro-LTB4 + NADP+  (peroxisome)
   Genes: Dhrs4
   Evidence: PMID 9862787, 8244977

38. long-chain-fatty-acid-CoA ligase (10,11-dihydro-LTB4), EC 6.2.1.3
   10,11-dihydro-LTB4 + ATP + CoA => 10,11-dihydro-LTB4-CoA + AMP + PPi  (peroxisome)
   Genes: Acsl or bgm or CG3961
   Evidence: PMID 9784915

39. acyl-CoA oxidase (10,11-dihydro-LTB4-CoA), EC 1.3.3.6
   10,11-dihydro-LTB4-CoA + FAD => 5(S),12(R)-dihydroxy-eicosa-2,8-trans-6,14-cis-tetraenoyl-CoA + FADH2  (peroxisome)
   Genes: Acox3 or ACOX1
   Evidence: PMID 11368003, 9862787

40. enoyl-CoA hydratase, EC 4.2.1.17
   5(S),12(R)-dihydroxy-eicosa-2,8-trans-6,14-cis-tetraenoyl-CoA + H2O => 3(S),5(S),12(R)-trihydroxy-eicosa-8-trans-6,14-cis-trienoyl-CoA  (peroxisome)
   Genes: Mtpα and (CG4592 or CG4594 or CG4598) and Dci
   Evidence: PMID 11368003, 9862787

41. 3-hydroxyacyl-CoA dehydrogenase, EC 1.1.1.35, 1.1.1.211
   3(S),5(S),12(R)-trihydroxy-eicosa-8-trans-6,14-cis-trienoyl-CoA + NAD+ => 3-oxo-5(S),12(R)-dihydroxy-eicosa-8-trans-6,14-cis-trienoyl-CoA + H+ + NADH  (peroxisome)
   Genes: Mfe2
   Evidence: PMID 11368003, 9862787

42. acetyl-CoA C-acyltransferase, EC 2.3.1.16
   3-oxo-5(S),12(R)-dihydroxy-eicosa-8-trans-6,14-cis-trienoyl-CoA + CoA => 3(S),10(R)-OH-octadeca-6-trans-4,12-cis-trienoyl-CoA + acetyl-CoA  (peroxisome)
   Genes: didum
   Evidence: PMID 9862787, 11368003

43. carbonyl reductase (NADPH) (10,11-dihydro-12-epi-LTB4), EC 1.1.1.184
   10,11-dihydro-12-epi-LTB4 + NADP+ <=> 10,11-dihydro-12-oxo-LTB4 + H+ + NADPH  (peroxisome)
   Genes: Dhrs4

44. carbonyl reductase (NADPH) (leukotriene B4), EC 1.1.1.184
   leukotriene B4 + NAD+ => 12-keto-LTB4 + H+ + NADH  (peroxisome)
   Genes: Dhrs4
   Evidence: PMID 9862787, 11368003, 9799565

45. 12,20-dioxo-LTB4 hydrolysis
   12,20-dioxo-LTB4 + H2O <=> 12-oxo-20-dihydroxy-LTB4  (cytosol)
   Evidence: PMID 9799565, 9862787, 11368003

46. carbonyl reductase (NADPH) (12-oxo-10,11-dihydro-20-COOH-LTB4), EC 1.1.1.184
   12-oxo-10,11-dihydro-20-COOH-LTB4 + NADP+ <=> 12-oxo-20-carboxy-LTB4 + H+ + NADPH  (cytosol)
   Genes: Dhrs4
   Evidence: PMID 8244977, 9862787

47. 12-oxo-20-carboxy-LTB4 hydrolysis
   12-oxo-20-carboxy-LTB4 + H+ + H2O <=> 12-oxo-20-trihydroxy-LTB4  (cytosol)
   Evidence: PMID 9799565, 9862787, 11368003

48. carbonyl reductase (NADPH) (12-oxo-10,11-dihydro-20-COOH-LTB4), EC 1.1.1.184
   12-oxo-10,11-dihydro-20-COOH-LTB4 + NADP+ <=> 12-oxo-20-carboxy-LTB4 + H+ + NADPH  (endoplasmic reticulum)
   Genes: Dhrs4
   Evidence: PMID 8244977, 9862787

49. 12-oxo-20-carboxy-LTB4 hydrolysis
   12-oxo-20-carboxy-LTB4 + H+ + H2O <=> 12-oxo-20-trihydroxy-LTB4  (endoplasmic reticulum)
   Evidence: PMID 9799565, 9862787, 11368003

50. alcohol dehydrogenase (20-OH-LTB4), EC 1.1.1.1
   20-OH-LTB4 + NAD+ <=> 20-oxo-LTB4 + H+ + NADH  (cytosol)
   Genes: T3dh or Fdh
   Evidence: PMID 9862787, 11368003, 9799565

51. aldehyde dehydrogenase (NAD(+)) (20-COOH-LTB4), EC 1.2.1.3
   20-COOH-LTB4 + 2 H+ + NADH <=> 20-oxo-LTB4 + H2O + NAD+  (cytosol)
   Genes: Aldh-III or Aldh or Aldh7A1
   Evidence: PMID 9799565, 9862787, 11368003

52. alcohol dehydrogenase (20-OH-LTB4), EC 1.1.1.1
   20-OH-LTB4 + NAD+ <=> 20-oxo-LTB4 + H+ + NADH  (mitochondria)
   Genes: T3dh or Fdh
   Evidence: PMID 9862787, 11368003, 9799565

53. aldehyde dehydrogenase (NAD(+)) (20-COOH-LTB4), EC 1.2.1.3
   20-COOH-LTB4 + 2 H+ + NADH <=> 20-oxo-LTB4 + H2O + NAD+  (mitochondria)
   Genes: Aldh-III or Aldh or Aldh7A1
   Evidence: PMID 9799565, 9862787, 11368003

54. alcohol dehydrogenase (20-OH-LTB4), EC 1.1.1.1
   20-OH-LTB4 + NAD+ <=> 20-oxo-LTB4 + H+ + NADH  (endoplasmic reticulum)
   Genes: Fdh
   Evidence: PMID 9862787, 11368003, 9799565

55. aldehyde dehydrogenase (NAD(+)) (20-COOH-LTB4), EC 1.2.1.3
   20-COOH-LTB4 + 2 H+ + NADH <=> 20-oxo-LTB4 + H2O + NAD+  (endoplasmic reticulum)
   Genes: Aldh-III or Aldh or Aldh7A1
   Evidence: PMID 9799565, 9862787, 11368003

56. 20-dihydroxy-LTB4 to 20-oxo-LTB4 conversion
   20-dihydroxy-LTB4 <=> 20-oxo-LTB4 + H2O  (endoplasmic reticulum)
   Evidence: PMID 9799565, 9862787, 11368003

57. 20-COOH-LTB4 hydrolysis
   20-COOH-LTB4 + H+ + H2O <=> 20-trihydroxy-LTB4  (endoplasmic reticulum)
   Evidence: PMID 9799565, 9862787, 11368003

58. carbonyl reductase (NADPH) (5-oxo-6-trans-LTB4), EC 1.1.1.184
   5-oxo-6-trans-LTB4 + H+ + NADPH <=> 6-trans-LTB4 + NADP+  (cytosol)
   Genes: Dhrs4
   Evidence: PMID 9694844

59. carbonyl reductase (NADPH) (5-oxo-6-trans-LTB4), EC 1.1.1.184
   5-oxo-6-trans-LTB4 + H+ + NADPH <=> 6-trans-LTB4 + NADP+  (mitochondria)
   Genes: Dhrs4
   Evidence: PMID 9694844

60. carbonyl reductase (NADPH) (5-oxo-6-trans-LTB4), EC 1.1.1.184
   5-oxo-6-trans-LTB4 + H+ + NADPH <=> 6-trans-LTB4 + NADP+  (peroxisome)
   Genes: Dhrs4
   Evidence: PMID 9694844

61. cytochrome P450 (5-oxo-6-trans-LTB4)
   5-oxo-6-trans-LTB4 + H+ + NADPH <=> 6,7-dihydro-5-oxo-LTB4 + NADP+  (cytosol)
   Genes: Cyp9b2 or Cyp9c1 or Cyp9f2 or Cyp18a1 or phtm or Cyp303a1 or Cyp305a1

62. unspecific monooxygenase (6,7-dihydro-5-oxo-LTB4), EC 1.14.14.1
   6,7-dihydro-5-oxo-LTB4 + H+ + NADPH <=> 6,7-dihydro-LTB4 + NADP+  (cytosol)
   Genes: Cyp9b2 or Cyp9c1 or Cyp9f2 or Cyp18a1 or phtm or Cyp303a1 or Cyp305a1
   Evidence: PMID 9694844

63. long-chain-fatty-acid-CoA ligase (6,7-dihydro-5-oxo-LTB4), EC 6.2.1.3
   6,7-dihydro-5-oxo-LTB4 + ATP + CoA => 5-oxo-12(R)-hydroxy-eicosa-(8E,10E,14Z)-trienoyl-CoA + AMP + PPi  (cytosol)
   Genes: Acsl or bgm or CG3961
   Evidence: PMID 9784915

64. cytochrome P450 (5-oxo-6-trans-LTB4)
   5-oxo-6-trans-LTB4 + H+ + NADPH <=> 6,7-dihydro-5-oxo-LTB4 + NADP+  (mitochondria)
   Genes: Cyp9b2 or Cyp9c1 or Cyp9f2 or Cyp18a1 or phtm or Cyp303a1 or Cyp305a1

65. unspecific monooxygenase (6,7-dihydro-5-oxo-LTB4), EC 1.14.14.1
   6,7-dihydro-5-oxo-LTB4 + H+ + NADPH <=> 6,7-dihydro-LTB4 + NADP+  (mitochondria)
   Genes: Cyp9b2 or Cyp9c1 or Cyp9f2 or Cyp18a1 or phtm
   Evidence: PMID 9694844

66. long-chain-fatty-acid-CoA ligase (6,7-dihydro-5-oxo-LTB4), EC 6.2.1.3
   6,7-dihydro-5-oxo-LTB4 + ATP + CoA => 5-oxo-12(R)-hydroxy-eicosa-(8E,10E,14Z)-trienoyl-CoA + AMP + PPi  (mitochondria)
   Genes: Acsl or bgm or CG3961
   Evidence: PMID 9784915

67. acyl-CoA oxidase (5-oxo-12(R)-hydroxy-eicosa-(8E,10E,14Z)-trienoyl-CoA), EC 1.3.3.6
   5-oxo-12(R)-hydroxy-eicosa-(8E,10E,14Z)-trienoyl-CoA + O2 => 5-oxo-12(R)-hydroxy-eicosa-(2E,8E,10E,14Z)-tetraenoyl-CoA + H2O2  (mitochondria)
   Genes: Acox3 or ACOX1
   Evidence: PMID 7649996

68. hydroxyacyl-CoA dehydrogenase trifunctional multienzyme complex, EC 4.2.1.17
   5-oxo-12(R)-hydroxy-eicosa-(2E,8E,10E,14Z)-tetraenoyl-CoA + H2O => 3(S),12(R)-dihydroxy-5-oxo-eicosa-(8E,10E,14Z)-trienoyl-CoA  (mitochondria)
   Genes: Mtpα
   Evidence: PMID 7649996

69. 3-hydroxyacyl-CoA dehydrogenase, EC 1.1.1.35, 1.1.1.211
   3(S),12(R)-dihydroxy-5-oxo-eicosa-(8E,10E,14Z)-trienoyl-CoA + NAD+ => 3,5-dioxo-12(R)-hydroxy-eicosa-(8E,10E,14Z)-trienoyl-CoA + H+ + NADH  (mitochondria)
   Genes: scu and Mtpα
   Evidence: PMID 7649996

70. acetyl-CoA C-acyltransferase, EC 2.3.1.16, 1.1.1.211
   3,5-dioxo-12(R)-hydroxy-eicosa-(8E,10E,14Z)-trienoyl-CoA + CoA => 3-oxo-10(R)-hydroxy-octadeca-(6E,8E,12Z)-trienoyl-CoA + acetyl-CoA  (mitochondria)
   Genes: Mtpα and Mtpβ and yip2
   Evidence: PMID 7649996

71. cytochrome P450 (5-oxo-6-trans-LTB4)
   5-oxo-6-trans-LTB4 + H+ + NADPH <=> 6,7-dihydro-5-oxo-LTB4 + NADP+  (endoplasmic reticulum)
   Genes: Cyp9b2 or Cyp9c1 or Cyp9f2 or Cyp18a1 or phtm

72. unspecific monooxygenase (6,7-dihydro-5-oxo-LTB4), EC 1.14.14.1
   6,7-dihydro-5-oxo-LTB4 + H+ + NADPH <=> 6,7-dihydro-LTB4 + NADP+  (endoplasmic reticulum)
   Genes: Cyp9b2 or Cyp9c1 or Cyp9f2 or Cyp18a1 or phtm or Cyp303a1 or Cyp305a1
   Evidence: PMID 9694844

73. long-chain-fatty-acid-CoA ligase (6,7-dihydro-5-oxo-LTB4), EC 6.2.1.3
   6,7-dihydro-5-oxo-LTB4 + ATP + CoA => 5-oxo-12(R)-hydroxy-eicosa-(8E,10E,14Z)-trienoyl-CoA + AMP + PPi  (endoplasmic reticulum)
   Genes: Acsl or bgm or CG3961
   Evidence: PMID 9784915

74. cytochrome P450 (5-oxo-6-trans-LTB4)
   5-oxo-6-trans-LTB4 + H+ + NADPH <=> 6,7-dihydro-5-oxo-LTB4 + NADP+  (peroxisome)
   Genes: Cyp9b2 or Cyp9c1 or Cyp9f2 or Cyp18a1 or phtm or Cyp303a1 or Cyp305a1

75. unspecific monooxygenase (6,7-dihydro-5-oxo-LTB4), EC 1.14.14.1
   6,7-dihydro-5-oxo-LTB4 + H+ + NADPH <=> 6,7-dihydro-LTB4 + NADP+  (peroxisome)
   Genes: Cyp9b2 or Cyp9c1 or Cyp9f2 or Cyp18a1 or phtm or Cyp303a1 or Cyp305a1
   Evidence: PMID 9694844

76. long-chain-fatty-acid-CoA ligase (6,7-dihydro-5-oxo-LTB4), EC 6.2.1.3
   6,7-dihydro-5-oxo-LTB4 + ATP + CoA => 5-oxo-12(R)-hydroxy-eicosa-(8E,10E,14Z)-trienoyl-CoA + AMP + PPi  (peroxisome)
   Genes: Acsl or bgm or CG3961
   Evidence: PMID 9784915

77. acyl-CoA oxidase (5-oxo-12(R)-hydroxy-eicosa-(8E,10E,14Z)-trienoyl-CoA), EC 1.3.3.6
   5-oxo-12(R)-hydroxy-eicosa-(8E,10E,14Z)-trienoyl-CoA + FAD => 5-oxo-12(R)-hydroxy-eicosa-(2E,8E,10E,14Z)-tetraenoyl-CoA + FADH2  (peroxisome)
   Genes: Acox3 or ACOX1
   Evidence: PMID 7649996

78. enoyl-CoA hydratase (5-oxo-12(R)-hydroxy-eicosa-(2E,8E,10E,14Z)-tetraenoyl-CoA), EC 4.2.1.17
   5-oxo-12(R)-hydroxy-eicosa-(2E,8E,10E,14Z)-tetraenoyl-CoA + H2O => 3(S),12(R)-dihydroxy-5-oxo-eicosa-(8E,10E,14Z)-trienoyl-CoA  (peroxisome)
   Genes: Mtpα and (CG4592 or CG4594 or CG4598) and Dci
   Evidence: PMID 7649996

79. 3-hydroxyacyl-CoA dehydrogenase, EC 1.1.1.35, 1.1.1.211
   3(S),12(R)-dihydroxy-5-oxo-eicosa-(8E,10E,14Z)-trienoyl-CoA + NAD+ => 3,5-dioxo-12(R)-hydroxy-eicosa-(8E,10E,14Z)-trienoyl-CoA + H+ + NADH  (peroxisome)
   Genes: Mfe2
   Evidence: PMID 7649996

80. acetyl-CoA C-acyltransferase, EC 2.3.1.16
   3,5-dioxo-12(R)-hydroxy-eicosa-(8E,10E,14Z)-trienoyl-CoA + CoA => 3-oxo-10(R)-hydroxy-octadeca-(6E,8E,12Z)-trienoyl-CoA + acetyl-CoA  (peroxisome)
   Genes: didum
   Evidence: PMID 7649996

81. 5-oxo-(6E)-12-epi-LTB4 to 5-oxo-12-HETE conversion
   5-oxo-(6E)-12-epi-LTB4 <=> 5-oxo-12-HETE  (cytosol)
   Evidence: PMID 1326548, 7929234

82. carbonyl reductase (NADPH) (5-oxo-(6E)-12-epi-LTB4), EC 1.1.1.184
   5-oxo-(6E)-12-epi-LTB4 + H+ + NADPH <=> 6-trans-12-epi-LTB4 + NADP+  (cytosol)
   Genes: Dhrs4
   Evidence: PMID 9694844

83. carbonyl reductase (NADPH) (5-oxo-(6E)-12-epi-LTB4), EC 1.1.1.184
   5-oxo-(6E)-12-epi-LTB4 + H+ + NADPH <=> 6-trans-12-epi-LTB4 + NADP+  (mitochondria)
   Genes: Dhrs4
   Evidence: PMID 9694844

84. carbonyl reductase (NADPH) (5-oxo-(6E)-12-epi-LTB4), EC 1.1.1.184
   5-oxo-(6E)-12-epi-LTB4 + H+ + NADPH <=> 6-trans-12-epi-LTB4 + NADP+  (peroxisome)
   Genes: Dhrs4
   Evidence: PMID 9694844

85. unspecific monooxygenase (5-oxo-(6E)-12-epi-LTB4), EC 1.14.14.1
   5-oxo-(6E)-12-epi-LTB4 + H+ + NADPH <=> 6,7-dihydro-5-oxo-12-epi-LTB4 + NADP+  (cytosol)
   Genes: Cyp9b2 or Cyp9c1 or Cyp9f2 or Cyp18a1 or phtm or Cyp303a1 or Cyp305a1
   Evidence: PMID 9694844

86. 6,7-dihydro-12-epi-LTB4 oxidation
   6,7-dihydro-12-epi-LTB4 + NADP+ <=> 6,7-dihydro-5-oxo-12-epi-LTB4 + H+ + NADPH  (cytosol)

87. long-chain-fatty-acid-CoA ligase (6,7-dihydro-5-oxo-12-epi-LTB4), EC 6.2.1.3
   6,7-dihydro-5-oxo-12-epi-LTB4 + ATP + CoA => 5-oxo-12(S)-hydroxy-eicosa-(8E,10E,14Z)-trienoyl-CoA + AMP + PPi  (cytosol)
   Genes: Acsl or bgm or CG3961
   Evidence: PMID 9784915

88. unspecific monooxygenase (5-oxo-(6E)-12-epi-LTB4), EC 1.14.14.1
   5-oxo-(6E)-12-epi-LTB4 + H+ + NADPH <=> 6,7-dihydro-5-oxo-12-epi-LTB4 + NADP+  (mitochondria)
   Genes: Cyp9b2 or Cyp9c1 or Cyp9f2 or Cyp18a1 or phtm or Cyp303a1 or Cyp305a1
   Evidence: PMID 9694844

89. 6,7-dihydro-12-epi-LTB4 oxidation
   6,7-dihydro-12-epi-LTB4 + NADP+ <=> 6,7-dihydro-5-oxo-12-epi-LTB4 + H+ + NADPH  (mitochondria)

90. long-chain-fatty-acid-CoA ligase (6,7-dihydro-5-oxo-12-epi-LTB4), EC 6.2.1.3
   6,7-dihydro-5-oxo-12-epi-LTB4 + ATP + CoA => 5-oxo-12(S)-hydroxy-eicosa-(8E,10E,14Z)-trienoyl-CoA + AMP + PPi  (mitochondria)
   Genes: Acsl or bgm or CG3961
   Evidence: PMID 9784915

91. acyl-CoA oxidase (5-oxo-12(S)-hydroxy-eicosa-(8E,10E,14Z)-trienoyl-CoA), EC 1.3.3.6
   5-oxo-12(S)-hydroxy-eicosa-(8E,10E,14Z)-trienoyl-CoA + O2 => 5-oxo-12(S)-hydroxy-eicosa-(2E,8E,10E,14Z)-tetraenoyl-CoA + H2O2  (mitochondria)
   Genes: Acox3 or ACOX1
   Evidence: PMID 7649996

92. hydroxyacyl-CoA dehydrogenase trifunctional multienzyme complex, EC 4.2.1.17
   5-oxo-12(S)-hydroxy-eicosa-(2E,8E,10E,14Z)-tetraenoyl-CoA + H2O => 3(S),12(S)-dihydroxy-5-oxo-eicosa-(8E,10E,14Z)-trienoyl-CoA  (mitochondria)
   Genes: Mtpα
   Evidence: PMID 7649996

93. 3-hydroxyacyl-CoA dehydrogenase, EC 1.1.1.35, 1.1.1.211
   3(S),12(S)-dihydroxy-5-oxo-eicosa-(8E,10E,14Z)-trienoyl-CoA + NAD+ => 3,5-dioxo-12(S)-hydroxy-eicosa-(8E,10E,14Z)-trienoyl-CoA + H+ + NADH  (mitochondria)
   Genes: scu and Mtpα
   Evidence: PMID 7649996

94. acetyl-CoA C-acyltransferase, EC 2.3.1.16, 1.1.1.211
   3,5-dioxo-12(S)-hydroxy-eicosa-(8E,10E,14Z)-trienoyl-CoA + CoA => 3-oxo-10(S)-hydroxy-octadeca-(6E,8E,12Z)-trienoyl-CoA + acetyl-CoA  (mitochondria)
   Genes: Mtpα and Mtpβ and yip2
   Evidence: PMID 7649996

95. unspecific monooxygenase (5-oxo-(6E)-12-epi-LTB4), EC 1.14.14.1
   5-oxo-(6E)-12-epi-LTB4 + H+ + NADPH <=> 6,7-dihydro-5-oxo-12-epi-LTB4 + NADP+  (endoplasmic reticulum)
   Genes: Cyp9b2 or Cyp9c1 or Cyp9f2 or Cyp18a1 or phtm or Cyp303a1 or Cyp305a1
   Evidence: PMID 9694844

96. long-chain-fatty-acid-CoA ligase (6,7-dihydro-5-oxo-12-epi-LTB4), EC 6.2.1.3
   6,7-dihydro-5-oxo-12-epi-LTB4 + ATP + CoA => 5-oxo-12(S)-hydroxy-eicosa-(8E,10E,14Z)-trienoyl-CoA + AMP + PPi  (endoplasmic reticulum)
   Genes: Acsl or bgm or CG3961
   Evidence: PMID 9784915

97. unspecific monooxygenase (5-oxo-(6E)-12-epi-LTB4), EC 1.14.14.1
   5-oxo-(6E)-12-epi-LTB4 + H+ + NADPH <=> 6,7-dihydro-5-oxo-12-epi-LTB4 + NADP+  (peroxisome)
   Genes: Cyp9b2 or Cyp9c1 or Cyp9f2 or Cyp18a1 or phtm or Cyp303a1 or Cyp305a1
   Evidence: PMID 9694844

98. 6,7-dihydro-12-epi-LTB4 oxidation
   6,7-dihydro-12-epi-LTB4 + NADP+ <=> 6,7-dihydro-5-oxo-12-epi-LTB4 + H+ + NADPH  (peroxisome)

99. long-chain-fatty-acid-CoA ligase (6,7-dihydro-5-oxo-12-epi-LTB4), EC 6.2.1.3
   6,7-dihydro-5-oxo-12-epi-LTB4 + ATP + CoA => 5-oxo-12(S)-hydroxy-eicosa-(8E,10E,14Z)-trienoyl-CoA + AMP + PPi  (peroxisome)
   Genes: Acsl or bgm or CG3961
   Evidence: PMID 9784915

100. acyl-CoA oxidase 3, pristanoyl, EC 1.3.3.6
   5-oxo-12(S)-hydroxy-eicosa-(8E,10E,14Z)-trienoyl-CoA + FAD => 5-oxo-12(S)-hydroxy-eicosa-(2E,8E,10E,14Z)-tetraenoyl-CoA + FADH2  (peroxisome)
   Genes: Acox3
   Evidence: PMID 7649996

101. enoyl-CoA hydratase (5-oxo-12(S)-hydroxy-eicosa-(2E,8E,10E,14Z)-tetraenoyl-CoA), EC 4.2.1.17
   5-oxo-12(S)-hydroxy-eicosa-(2E,8E,10E,14Z)-tetraenoyl-CoA + H2O => 3(S),12(S)-dihydroxy-5-oxo-eicosa-(8E,10E,14Z)-trienoyl-CoA  (peroxisome)
   Genes: Mtpα and (CG4592 or CG4594 or CG4598) and Dci
   Evidence: PMID 7649996

102. 3-hydroxyacyl-CoA dehydrogenase, EC 1.1.1.35, 1.1.1.211
   3(S),12(S)-dihydroxy-5-oxo-eicosa-(8E,10E,14Z)-trienoyl-CoA + NAD+ => 3,5-dioxo-12(S)-hydroxy-eicosa-(8E,10E,14Z)-trienoyl-CoA + H+ + NADH  (peroxisome)
   Genes: Mfe2
   Evidence: PMID 7649996

103. acetyl-CoA C-acyltransferase, EC 2.3.1.16
   3,5-dioxo-12(S)-hydroxy-eicosa-(8E,10E,14Z)-trienoyl-CoA + CoA => 3-oxo-10(S)-hydroxy-octadeca-(6E,8E,12Z)-trienoyl-CoA + acetyl-CoA  (peroxisome)
   Genes: didum
   Evidence: PMID 7649996

104. 10,11-dihydro-20-trihydroxy-LTB4 to 20-COOH-10,11-dihydro-LTB4 conversion
   10,11-dihydro-20-trihydroxy-LTB4 <=> 20-COOH-10,11-dihydro-LTB4 + H+ + H2O  (cytosol)

105. carbonyl reductase (NADPH) (20-COOH-10,11-dihydro-LTB4), EC 1.1.1.184
   20-COOH-10,11-dihydro-LTB4 + NADP+ => 20-COOH-LTB4 + H+ + NADPH  (cytosol)
   Genes: Dhrs4
   Evidence: PMID 9862787, 8847485

106. long-chain-fatty-acid-CoA ligase (20-COOH-LTB4), EC 6.2.1.3
   20-COOH-LTB4 + ATP + CoA => 20-CoA-20-oxo-LTB4 + AMP + PPi  (cytosol)
   Genes: Acsl or bgm or CG3961
   Evidence: PMID 9784915

107. carbonyl reductase (NADPH) (20-COOH-10,11-dihydro-LTB4), EC 1.1.1.184
   20-COOH-10,11-dihydro-LTB4 + NADP+ => 20-COOH-LTB4 + H+ + NADPH  (mitochondria)
   Genes: Dhrs4
   Evidence: PMID 9862787, 8847485

108. 20-COOH-LTB4 oxidation
   20-COOH-LTB4 + CoA + FAD + H2O + NAD+ => 18-COOH-LTB4 + acetyl-CoA + FADH2 + H+ + NADH  (mitochondria)

109. long-chain-fatty-acid-CoA ligase (20-COOH-LTB4), EC 6.2.1.3
   20-COOH-LTB4 + ATP + CoA => 20-CoA-20-oxo-LTB4 + AMP + PPi  (mitochondria)
   Genes: Acsl or bgm or CG3961
   Evidence: PMID 9784915

110. acyl-CoA oxidase (20-CoA-20-oxo-LTB4), EC 1.3.3.6
   20-CoA-20-oxo-LTB4 + O2 => (18E)-20-oxo-20-CoA-LTB4 + H2O2  (mitochondria)
   Genes: Acadvl or Egm
   Evidence: PMID 12054595

111. hydroxyacyl-CoA dehydrogenase trifunctional multienzyme complex, EC 4.2.1.17
   (18E)-20-oxo-20-CoA-LTB4 + H2O => 20-CoA-20-oxo-18r-hydroxy-LTB4  (mitochondria)
   Genes: Mtpα
   Evidence: PMID 12054595

112. 3-hydroxyacyl-CoA dehydrogenase (20-CoA-20-oxo-18r-hydroxy-LTB4), EC 1.1.1.35, 1.1.1.211
   20-CoA-20-oxo-18r-hydroxy-LTB4 + NAD+ => 18,20-dioxo-20-CoA-LTB4 + H+ + NADH  (mitochondria)
   Genes: scu and Mtpα
   Evidence: PMID 12054595

113. acetyl-CoA C-acyltransferase (18,20-dioxo-20-CoA-LTB4), EC 2.3.1.16, 1.1.1.211
   18,20-dioxo-20-CoA-LTB4 + CoA => 18-CoA-18-oxo-dinor-LTB4 + acetyl-CoA  (mitochondria)
   Genes: Mtpα and Mtpβ and yip2
   Evidence: PMID 12054595

114. carbonyl reductase (NADPH) (20-COOH-10,11-dihydro-LTB4), EC 1.1.1.184
   20-COOH-10,11-dihydro-LTB4 + NADP+ => 20-COOH-LTB4 + H+ + NADPH  (peroxisome)
   Genes: Dhrs4
   Evidence: PMID 9862787, 8847485

115. long-chain-fatty-acid-CoA ligase (20-COOH-LTB4), EC 6.2.1.3
   20-COOH-LTB4 + ATP + CoA => 20-CoA-20-oxo-LTB4 + AMP + PPi  (peroxisome)
   Genes: Acsl or bgm or CG3961
   Evidence: PMID 9784915

116. acyl-CoA oxidase (20-CoA-20-oxo-LTB4), EC 1.3.3.6
   20-CoA-20-oxo-LTB4 + FAD => (18E)-20-oxo-20-CoA-LTB4 + FADH2  (peroxisome)
   Genes: Acox3 or ACOX1
   Evidence: PMID 12054595

117. enoyl-CoA hydratase ((18E)-20-oxo-20-CoA-LTB4), EC 4.2.1.17
   (18E)-20-oxo-20-CoA-LTB4 + H2O => 20-CoA-20-oxo-18r-hydroxy-LTB4  (peroxisome)
   Genes: Mtpα and (CG4592 or CG4594 or CG4598) and Dci
   Evidence: PMID 12054595

118. 3-hydroxyacyl-CoA dehydrogenase (20-CoA-20-oxo-18r-hydroxy-LTB4), EC 1.1.1.35, 1.1.1.211
   20-CoA-20-oxo-18r-hydroxy-LTB4 + NAD+ => 18,20-dioxo-20-CoA-LTB4 + H+ + NADH  (peroxisome)
   Genes: Mfe2
   Evidence: PMID 12054595

119. acetyl-CoA C-acyltransferase (18,20-dioxo-20-CoA-LTB4), EC 2.3.1.16
   18,20-dioxo-20-CoA-LTB4 + CoA => 18-CoA-18-oxo-dinor-LTB4 + acetyl-CoA  (peroxisome)
   Genes: didum
   Evidence: PMID 12054595

120. long-chain-fatty-acid-CoA ligase (20-COOH-LTB4), EC 6.2.1.3
   20-COOH-LTB4 + ATP + CoA => 20-CoA-20-oxo-LTB4 + AMP + PPi  (endoplasmic reticulum)
   Genes: Acsl or bgm or CG3961
   Evidence: PMID 9784915

121. long-chain-fatty-acid-CoA ligase (10,11-dihydro-LTB4), EC 6.2.1.3
   10,11-dihydro-LTB4 + ATP + CoA => 10,11-dihydro-LTB4-CoA + AMP + PPi  (endoplasmic reticulum)
   Genes: Acsl or bgm or CG3961
   Evidence: PMID 9784915

122. leukotriene-E4 20-monooxygenase (leukotriene E4), EC 1.14.13.34
   H+ + leukotriene E4 + NADPH + O2 => 20-hydroxy-LTE4 + H2O + NADP+  (peroxisome)
   Evidence: PMID 12054595

123. alcohol dehydrogenase (20-hydroxy-LTE4), EC 1.1.1.1
   20-hydroxy-LTE4 + NAD+ => 20-oxo-LTE4 + H+ + NADH  (peroxisome)
   Genes: T3dh or Fdh
   Evidence: PMID 12054595

124. aldehyde dehydrogenase (NAD(+)) (20-oxo-LTE4), EC 1.2.1.3
   20-oxo-LTE4 + H2O + NAD+ => 20-COOH-LTE4 + 2 H+ + NADH  (peroxisome)
   Genes: Aldh-III or Aldh or Aldh7A1
   Evidence: PMID 12054595

125. long-chain-fatty-acid-CoA ligase (20-COOH-LTE4), EC 6.2.1.3
   20-COOH-LTE4 + ATP + CoA => 20-COOH-LTE4-CoA + AMP + PPi  (peroxisome)
   Genes: Acsl or bgm or CG3961
   Evidence: PMID 9784915

126. acyl-CoA oxidase (20-COOH-LTE4-CoA), EC 1.3.3.6
   20-COOH-LTE4-CoA + FAD => (18E)-20-oxo-20-CoA-LTE4 + FADH2  (peroxisome)
   Genes: Acox3 or ACOX1
   Evidence: PMID 12054595

127. enoyl-CoA hydratase ((18E)-20-oxo-20-CoA-LTE4), EC 4.2.1.17
   (18E)-20-oxo-20-CoA-LTE4 + H2O => 18(R)-hydroxy-20-oxo-20-CoA-LTE4  (peroxisome)
   Genes: Mtpα and (CG4592 or CG4594 or CG4598) and Dci
   Evidence: PMID 12054595

128. 3-hydroxyacyl-CoA dehydrogenase (18(R)-hydroxy-20-oxo-20-CoA-LTE4), EC 1.1.1.35, 1.1.1.211
   18(R)-hydroxy-20-oxo-20-CoA-LTE4 + NAD+ => 20-COOH-18-oxo-LTE4-CoA + H+ + NADH  (peroxisome)
   Genes: Mfe2
   Evidence: PMID 12054595

129. acetyl-CoA C-acyltransferase (20-COOH-18-oxo-LTE4-CoA), EC 2.3.1.16
   20-COOH-18-oxo-LTE4-CoA + CoA => acetyl-CoA + omega-COOH-dinor-LTE4-CoA  (peroxisome)
   Genes: didum
   Evidence: PMID 12054595

130. acyl-CoA oxidase (omega-COOH-dinor-LTE4-CoA), EC 1.3.3.6
   FAD + omega-COOH-dinor-LTE4-CoA => 18-COOH-(16E)-dinor-LTE5-CoA + FADH2  (peroxisome)
   Genes: Acox3 or ACOX1 or Acox57D-d
   Evidence: PMID 12054595

131. Delta(3)-Delta(2)-enoyl-CoA isomerase (16e-18-oxo-18-CoA-dinor-LTE4), EC 5.3.3.8
   16e-18-oxo-18-CoA-dinor-LTE4 <=> 18-COOH-(15E)-dinor-LTE4-CoA  (peroxisome)
   Genes: Mtpα and (CG4592 or CG4594 or CG4598) and Dci
   Evidence: PMID 12054595

132. enoyl-CoA hydratase (16e-18-oxo-18-CoA-dinor-LTE4), EC 4.2.1.17
   16e-18-oxo-18-CoA-dinor-LTE4 + H2O => 16(S)-hydroxy-18-oxo-18-CoA-LTE4  (peroxisome)
   Genes: Mtpα and (CG4592 or CG4594 or CG4598) and Dci
   Evidence: PMID 12054595

133. 3-hydroxyacyl-CoA dehydrogenase (16(S)-hydroxy-18-oxo-18-CoA-LTE4), EC 1.1.1.35, 1.1.1.211
   16(S)-hydroxy-18-oxo-18-CoA-LTE4 + NAD+ => 16,18-oxo-18-CoA-dinor-LTE4 + H+ + NADH  (peroxisome)
   Genes: Mfe2
   Evidence: PMID 12054595

134. acetyl-CoA C-acyltransferase (16e-18-oxo-18-CoA-dinor-LTE4), EC 2.3.1.16
   16e-18-oxo-18-CoA-dinor-LTE4 + CoA + H2O => acetyl-CoA + 5 H+ + omega-COOH-tetranor-LTE3-CoA  (peroxisome)
   Genes: didum

135. acyl-CoA oxidase (omega-COOH-tetranor-LTE3-CoA), EC 1.3.3.6
   FAD + 3 H+ + omega-COOH-tetranor-LTE3-CoA => (13E)-tetranor-16-oxo-16-CoA-LTE4 + FADH2  (peroxisome)
   Genes: Acox3 or ACOX1

136. leukotriene-C4 hydrolase, EC 2.3.2.2
   H2O + leukotriene C4 => glutamate + LTD4  (cytosol)
   Genes: CG1492 or CG17636 or Ggt-1
   Evidence: PMID 1968061

Genes: CG10602, CG1492, CG17636, Ggt-1, CG6154, CG42750, LPCAT, EndoB, Zdhhc8, vnc, CG1407, Mnat9, Naa40, nes, Naa60, frj, eco, CG8314, CG17075, app, Hip14, CG4210, CG4483, CG5196, por, CG18858, CG31683, oys, CG10344, CG4676, Naa80, CG4842, Pdh, CG7724, Dhrs4, CG3842, CtBP, CG8888, CG9265, Wwox, CG6083, Fdh, Akr1B, CG15629, CG3603, CG7675, CG33177, CG33178, Mgstl, GstO1, GstO2, GstO3, se, GstZ1, GstT3, GstS1, T3dh, Aldh-III, Aldh, Aldh7A1, Cyp9b2, Cyp9c1, Cyp9f2, Cyp18a1, phtm, Cyp303a1, Cyp305a1, Acsl, bgm, CG3961, Acox3, ACOX1, Mtpα, CG4592, CG4594, CG4598, Dci, scu, Mfe2, Mtpβ, yip2, didum, spidey, Sc2, Acadvl, Egm, Acox57D-d